Amino acid metabolism > degradation > branched-chain amino acid > branched-chain alpha-keto acid dehydrogenase complex > E1 2-oxoisovalerate dehydrogenase subcomplex > subunit beta
Populus trichocarpa, MapMan bin assignment (PLAZA 5.0)

Identifier: 4.2.7.2.1.2
Parent bin: Amino acid metabolism > degradation > branched-chain amino acid > branched-chain alpha-keto acid dehydrogenase complex > E1 2-oxoisovalerate dehydrogenase subcomplex

Genes assigned to this bin (1):
- LOC7461342 (2-oxoisovalerate dehydrogenase subunit beta 1, mitochondrial)
